7,8-dihydroneopterin triphosphate biosynthesis in Brevibacillus invocatus

Class: Cofactor biosynthesis. Proteins placed by automatic annotation (unreviewed entries).

Sub-pathway: 7,8-dihydroneopterin triphosphate from GTP
Step 1 of 1: GTP cyclohydrolase I (EC 3.5.4.16). Genes: folE (EDM52_07155, A0A3M8CIE1)
  GTP + H2O = 7,8-dihydroneopterin 3'-triphosphate + formate + H(+) [RHEA:17473]
